Photobacterium damselae MRY0520

Carbohydrate-active enzymes of this genome, by CAZy family (locus or protein name [GenBank protein]).
Taxonomy ID: 38293
Lineage: cellular organisms; Bacteria; Pseudomonadati; Pseudomonadota; Gammaproteobacteria; Vibrionales; Vibrionaceae; Photobacterium
Glycoside Hydrolases (GH) in 40 proteins; GlycosylTransferases (GT) in 39 proteins; Polysaccharide Lyases (PL) in 2 proteins; Carbohydrate Esterases (CE) in 4 proteins; Carbohydrate-Binding Modules (CBM) in 18 proteins

GH1 (1): OUO06_16440 [XRF85194.1]
GH2 (3): OUO06_17680 [XRF84447.1]; OUO06_12455 [XRF82649.1]; OUO06_09400 (EbgA) [XRF82090.1]
GH3 (1): OUO06_15905 (NagZ) [XRF85092.1]
GH4 (1): OUO06_17280 [XRF85347.1]
GH9 (1): OUO06_12360 [XRF82636.1]
GH13 (2): OUO06_18300 (TreC) [XRF84558.1]; OUO06_14680 [XRF84862.1]
GH18 (1): OUO06_06475 [XRF84106.1]
GH18+CBM5 (1): OUO06_09035 [XRF82022.1]
GH18+CBM5+CBM5 (1): OUO06_16690 [XRF85237.1]
GH18+CBM5+CBM73 (1): OUO06_17315 [XRF84384.1]
GH19+CBM5+CBM5 (1): OUO06_16450 [XRF85196.1]
GH20 (2): OUO06_12370 [XRF82637.1]; OUO06_10025 [XRF82205.1]
GH23 (4): OUO06_18135 (MltC) [XRF84527.1]; OUO06_11750 (SltY) [XRF82521.1]; OUO06_11055 (MltF) [XRF82403.1]; OUO06_16150 [XRF85140.1]
GH23+CBM50+CBM50+CBM50 (1): OUO06_03300 [XRF83550.1]
GH36 (1): OUO06_14685 [XRF84863.1]
GH63 (1): OUO06_17570 (YgjK) [XRF84429.1]
GH73 (1): OUO06_10590 (FlgJ) [XRF82314.1]
GH77 (1): OUO06_15205 (MalQ) [XRF84960.1]
GH92 (4): OUO06_17370 [XRF84395.1]; OUO06_18060 [XRF84512.1]; OUO06_18045 [XRF84510.1]; OUO06_18055 [XRF85376.1]
GH94 (1): OUO06_12375 [XRF82638.1]
GH102 (1): OUO06_02925 (MltA) [XRF83485.1]
GH103 (1): OUO06_09805 [XRF82162.1]
GH105 (1): OUO06_18575 [XRF84609.1]
GH154 (1): OUO06_18650 [XRF84622.1]
GHnc (2): OUO06_02710 [XRF83450.1]; OUO06_04695 [XRF83777.1]
GT1 (2): OUO06_04185 [XRF83682.1]; OUO06_04190 [XRF83683.1]
GT2 (6): OUO06_04095 [XRF83665.1]; OUO06_00735 [XRF83118.1]; OUO06_06745 [XRF84157.1]; OUO06_04080 [XRF83662.1]; OUO06_01365 [XRF83239.1]; OUO06_08990 [XRF82013.1]
GT4 (9): OUO06_11575 [XRF82490.1]; OUO06_01400 [XRF83246.1]; OUO06_00760 [XRF83123.1]; OUO06_04180 (fragment) [XRF83681.1]; OUO06_18845 [XRF84656.1]; OUO06_11570 [XRF82489.1]; OUO06_11565 [XRF82488.1]; OUO06_01370 [XRF83240.1]; OUO06_01335 [XRF83233.1]
GT5 (1): OUO06_19925 (GlgA) [XRF84860.1]
GT9 (1): OUO06_00710 [XRF83114.1]
GT19 (1): OUO06_03125 (LpxB) [XRF83524.1]
GT25 (1): OUO06_00765 [XRF83124.1]
GT28 (1): OUO06_01880 (MurG) [XRF83326.1]
GT30 (1): OUO06_00720 (WaaA) [XRF84288.1]
GT35 (1): OUO06_15200 [XRF84959.1]
GT51 (4): OUO06_00985 [XRF83164.1]; OUO06_17135 (MrcB) [XRF85319.1]; OUO06_03540 (MtgA) [XRF83598.1]; OUO06_02115 (MrcB) [XRF83369.1]
GT80 (1): OUO06_04255 [XRF83695.1]
GT119 (3): OUO06_14825 (RodA) [XRF84889.1]; OUO06_01875 (FtsW) [XRF83325.1]; OUO06_03470 (MrdB) [XRF83584.1]
GT120 (1): OUO06_04165 [XRF83678.1]
GT121 (2): OUO06_01390 [XRF83244.1]; OUO06_00770 [XRF83125.1]
GTnc (4): OUO06_04090 (fragment) [XRF83664.1]; OUO06_01385 [XRF83243.1]; OUO06_09000 [XRF82015.1]; OUO06_18855 [XRF84658.1]
PL8 (2): OUO06_18635 [XRF84620.1]; OUO06_18625 [XRF84618.1]
CE9 (3): OUO06_10040 (NagA) [XRF82208.1]; OUO06_18560 (NagA) [XRF84606.1]; OUO06_19730 (NagA) [XRF84823.1]
CE11 (1): OUO06_01905 (LpxC) [XRF83330.1]
CBM5+GH18+CBM5 (1): OUO06_08355 [XRF81910.1]
CBM41+CBM48+GH13 (1): OUO06_14675 (PulA) [XRF84861.1]
CBM48+GH13 (2): OUO06_15210 (GlgB) [XRF85400.1]; OUO06_11825 (GlgX) [XRF82536.1]
CBM50 (5): OUO06_05260 (LysM) [XRF83886.1]; OUO06_18150 [XRF84530.1]; OUO06_14440 [XRF82947.1]; OUO06_09905 (MepM) [XRF82181.1]; OUO06_02560 [XRF83438.1]
CBM50+CBM50+CBM50 (1): OUO06_13235 [XRF82772.1]
CBMnc (1): OUO06_18580 [XRF84610.1]